Flavin biosynthesis

Organism: Vigna angularis
Source: Plant Reactome R-VAN-1119379; GO: FAD biosynthetic process (GO:0006747)

Inferred computationally, by protein orthology, from the curated rice pathway; names of forms and residue numbers follow that pathway's proteins.

Part of: Cofactor biosyntheses

Steps in order:

Step 1: GTP cyclohydrolase II
Equation: 3 H2O + GTP => 2,5-diamino-6-(ribosylamino)-4-(3H)-pyrimidinone 5'-phosphate + PPi + HCOOH
Location: cytosol
Catalyst: GTP cyclohydrolase II, GTP cyclohydrolase II activity (EC 3.5.4.25)
Where:
  2,5-diamino-6-(ribosylamino)-4-(3H)-pyrimidinone 5'-phosphate = 2,5-diamino-4-hydroxy-6-(5-phosphoribosylamino)pyrimidine
  HCOOH = formate
  GTP cyclohydrolase II = any of Homologues of riboflavin biosynthesis protein ribAB (LOC_OS02G36340.1), LOC108333289
  Homologues of riboflavin biosynthesis protein ribAB (LOC_OS02G36340.1) = any of LOC108322214, LR48_Vigan01g029600, LR48_Vigan09g261900
Next: step 2

Step 2: diaminohydroxyphosphoribosylaminopyrimidine deaminase
Equation: 2,5-diamino-6-(ribosylamino)-4-(3H)-pyrimidinone 5'-phosphate + H2O => 5-amino-6-(5'-phosphoribosylamino)uracil + NH3
Location: cytosol
Catalyst: LOC108346856, diaminohydroxyphosphoribosylaminopyrimidine deaminase activity (EC 3.5.4.26)
Where:
  5-amino-6-(5'-phosphoribosylamino)uracil = 5-amino-6-(5-phospho-beta-D-ribosylamino)uracil
Next: step 3

Step 3: 5-amino-6-(5-phosphoribosylamino)uracil reductase
Equation: 5-amino-6-(5'-phosphoribosylamino)uracil + NADPH + H+ => 5-amino-6-(5'-phosphoribitylamino)uracil + NADP+
Location: cytosol
Catalyst: LOC108346856, 5-amino-6-(5-phosphoribosylamino)uracil reductase activity (EC 1.1.1.193)
Where:
  5-amino-6-(5'-phosphoribitylamino)uracil = 5-amino-6-(5-phospho-D-ribitylamino)uracil

Step 4: riboflavin synthase
Equation: 6,7-dimethyl-8-(1-D-ribityl)lumazine => 5-amino-6-ribitylamino-2,4(1H,3H)-pyrimidinedione + RIB
Location: cytosol
Catalyst: LR48_Vigan45s000100, riboflavin synthase activity (EC 2.5.1.9)
Where:
  5-amino-6-ribitylamino-2,4(1H,3H)-pyrimidinedione = 5-amino-6-(D-ribitylamino)uracil
  RIB = riboflavin(1-)
Next: step 5

Step 5: riboflavin kinase
Equation: RIB + ATP => FMN + ADP
Location: cytosol
Catalyst: riboflavin kinase, riboflavin kinase activity (EC 2.7.1.26)
Where:
  riboflavin kinase = any of LR48_Vigan01g066700, LOC108325136
Next: step 6

Step 6: FAD synthetase
Equation: FMN + ATP => FAD + PPi
Location: cytosol
Catalyst: LOC108325136, FMN adenylyltransferase activity (EC 2.7.7.2)

Genes (8): LOC108322214, LOC108325136, LOC108333289, LOC108346856, LR48_Vigan01g029600, LR48_Vigan01g066700, LR48_Vigan09g261900, LR48_Vigan45s000100